# Lipid metabolism > glycerolipid biosynthesis > triacylglycerol > acyl-CoA:diacylglycerol acyltransferase activities > cytosolic acyl-CoA:diacylglycerol acyltransferase (DGAT3)

Organism: Beta vulgaris
Source: MapMan bin assignment (PLAZA 5.0)

Genes assigned to this bin (1):
- EL10Ac3g06235

Identifier: 5.2.3.1.3
Parent bin: Lipid metabolism > glycerolipid biosynthesis > triacylglycerol > acyl-CoA:diacylglycerol acyltransferase activities
